Chorismate biosynthesis in Hartmannibacter diazotrophicus

Class: Metabolic intermediate biosynthesis. Proteins placed by automatic annotation (unreviewed entries).

Sub-pathway: chorismate from D-erythrose 4-phosphate and phosphoenolpyruvate
Step 2 of 7: 3-dehydroquinate synthase (EC 4.2.3.4). Genes: aroB (HDIA_4319, A0A2C9DCF7)
  7-phospho-2-dehydro-3-deoxy-D-arabino-heptonate = 3-dehydroquinate + phosphate [RHEA:21968]
Step 3 of 7: 3-dehydroquinate dehydratase (EC 4.2.1.10). Genes: aroQ_1 (HDIA_2139, A0A2C9D660), aroQ_2 (HDIA_4562, A0A2C9DCY6)
  3-dehydroquinate = 3-dehydroshikimate + H2O [RHEA:21096]
Step 4 of 7: shikimate dehydrogenase (NADP(+)) (EC 1.1.1.25). Genes: aroE_1 (HDIA_2135, A0A2C9D5U9), aroE_2 (HDIA_4650, A0A2C9DE91)
  shikimate + NADP(+) = 3-dehydroshikimate + NADPH + H(+) [RHEA:17737]
Step 5 of 7: shikimate kinase (EC 2.7.1.71). Genes: aroK (HDIA_4318, A0A2C9DCF4)
  shikimate + ATP = 3-phosphoshikimate + ADP + H(+) [RHEA:13121]
Step 6 of 7: 3-phosphoshikimate 1-carboxyvinyltransferase (EC 2.5.1.19). Genes: aroA (HDIA_4583, A0A2C9DCT0)
  3-phosphoshikimate + phosphoenolpyruvate = 5-O-(1-carboxyvinyl)-3-phosphoshikimate + phosphate [RHEA:21256]
Step 7 of 7: chorismate synthase (EC 4.2.3.5). Genes: aroC (HDIA_1200, A0A2C9D4P1)
  5-O-(1-carboxyvinyl)-3-phosphoshikimate = chorismate + phosphate [RHEA:21020]
